Organism: Rattus norvegicus (translated from human by orthology)

Regulation collected from pathway and interaction resources:
Phosphorylation at Ser437 by Prkaa1 [PhosphoSite, REACH; PMID 26456332]

Target: Snx17
Identifier: Q6AYS6
Protein name: Sorting nexin-17